One subsystem of AGORA2 Collinsella aerofaciens ERR2230147, a genome-scale metabolic model of Collinsella aerofaciens ERR2230147, version 2.01: 6 reactions and 3 genes.

1. N-acetyl-L,L-diaminopimelate deacetylase, EC 3.5.1.47
   H2O + N6-Acetyl-LL-2,6-diaminoheptanedioate <=> LL-2,6-Diaminoheptanedioate + Acetate  (cytosol)
   Genes: ERR2230147.contigs.RAST.CDS.366 or ERR2230147.contigs.RAST.CDS.1084

2. diaminopimelate decarboxylase, EC 4.1.1.20
   meso-2,6-Diaminoheptanedioate + H+ => CO2 + L-lysine  (cytosol)
   Genes: ERR2230147.contigs.RAST.CDS.367

3. dihydrodipicolinate synthase, EC 4.3.3.7
   L-Aspartate 4-semialdehyde + Pyruvate => 2,3-Dihydrodipicolinate + 2 H2O + H+  (cytosol)

4. dihydrodipicolinate reductase (NADPH), EC 1.3.1.26
   2,3-Dihydrodipicolinate + H+ + NADPH => NADP+ + 2,3,4,5-Tetrahydrodipicolinate  (cytosol)

5. 2,3,4,5-Tetrahydrodipicolinate conversion to L-2-Amino-6-oxopimelate (spontaneous)
   H2O + H+ + 2,3,4,5-Tetrahydrodipicolinate => L-2-Amino-6-oxopimelate  (cytosol)

6. L-2-Amino-6-oxopimelate conversion to 2,3,4,5-Tetrahydrodipicolinate (spontaneous)
   L-2-Amino-6-oxopimelate => H2O + H+ + 2,3,4,5-Tetrahydrodipicolinate  (cytosol)

Genes: ERR2230147.contigs.RAST.CDS.366, ERR2230147.contigs.RAST.CDS.1084, ERR2230147.contigs.RAST.CDS.367

Subsystem: Lysine metabolism